Exopolysaccharide biosynthesis - Levilactobacillus brevis ATCC 367
KEGG pathway lbr00543
Organism: Levilactobacillus brevis ATCC 367 (Prokaryotes > Bacteria > Bacilli > Levilactobacillus)
Genes are placed on KEGG's reference pathway by orthology. The organism may not use every step.
Class: Metabolism > Glycan biosynthesis and metabolism

[Genes]
LVIS_0622: UDP-N-acetylmuramyl pentapeptide phosphotransferase/UDP-N-acetylglucosamine-1-phosphate transferase [K02851; EC 2.7.8.33, 2.7.8.35]
LVIS_0891: Glycosyltransferase [K11936; EC 2.4.1.-]
LVIS_1066: Glycosyltransferase [K11936; EC 2.4.1.-]
